# Inositol phosphate metabolism - Taurulus bubalis (long-spined sea-scorpion)
KEGG pathway tbu00562
Organism: Taurulus bubalis (long-spined sea-scorpion)
The steps and any description are KEGG's general ones. This genome's genes are matched to them by orthology.
Only part of this genome's gene assignments is listed here.
Class: Metabolism > Carbohydrate metabolism

## Inositol phosphate metabolism, PI=> PIP2 => Ins(1,4,5)P3 => Ins(1,3,4,5)P4 (module M00130, complete in this genome)
1) 1-Phosphatidyl-D-myo-inositol => 1-Phosphatidyl-1D-myo-inositol 4-phosphate. ATP + 1-Phosphatidyl-D-myo-inositol <=> ADP + 1-Phosphatidyl-1D-myo-inositol 4-phosphate (R03361, EC 2.7.1.67). Catalysed by phosphatidylinositol 4-kinase B: pi4kb (306744754), LOC306749112 (306749112).
2) 1-Phosphatidyl-1D-myo-inositol 4-phosphate => 1-Phosphatidyl-D-myo-inositol 4,5-bisphosphate. ATP + 1-Phosphatidyl-1D-myo-inositol 4-phosphate <=> ADP + 1-Phosphatidyl-D-myo-inositol 4,5-bisphosphate (R03469, EC 2.7.1.68). Catalysed by 1-phosphatidylinositol-4-phosphate 5-kinase: pip5k1ca (306738899), pip5k1bb (306740264), pip5k1ab (306744618), pip5k1ba (306751249).
3) 1-Phosphatidyl-D-myo-inositol 4,5-bisphosphate => D-myo-Inositol 1,4,5-trisphosphate. 1-Phosphatidyl-D-myo-inositol 4,5-bisphosphate + H2O <=> D-myo-Inositol 1,4,5-trisphosphate + 1,2-Diacyl-sn-glycerol (R03435, EC 3.1.4.11). Catalysed by phosphatidylinositol phospholipase C, gamma-1: LOC306739029 (306739029), plcg1 (306743505); phosphatidylinositol phospholipase C, delta: LOC306733078 (306733078), LOC306748114 (306748114), plcd3a (306749253), plcd1a (306751004), plcd4a (306752705); phosphatidylinositol phospholipase C, beta: plcb3 (306734597), plcb1l (306734730), plcb4b (306734885), plcb2 (306735359), LOC306747238 (306747238); phosphatidylinositol phospholipase C, gamma-2: plcg2 (306741671).
4) D-myo-Inositol 1,4,5-trisphosphate => 1D-myo-Inositol 1,3,4,5-tetrakisphosphate. ATP + D-myo-Inositol 1,4,5-trisphosphate <=> ADP + 1D-myo-Inositol 1,3,4,5-tetrakisphosphate (R03433, EC 2.7.1.127). Catalysed by 1D-myo-inositol-triphosphate 3-kinase: itpka (306735488).

## Inositol phosphate metabolism, Ins(1,3,4,5)P4 => Ins(1,3,4)P3 => myo-inositol (module M00131, partly present)
1) 1D-myo-Inositol 1,3,4,5-tetrakisphosphate => 1D-myo-Inositol 1,3,4-trisphosphate. Reaction R03430.
2) 1D-myo-Inositol 1,3,4-trisphosphate => D-myo-Inositol 3,4-bisphosphate. Reaction R03427.
3) D-myo-Inositol 3,4-bisphosphate => 1D-myo-Inositol 3-phosphate. D-myo-Inositol 3,4-bisphosphate + H2O <=> 1D-myo-Inositol 3-phosphate + Orthophosphate (R04372, EC 3.1.3.66). Catalysed by inositol polyphosphate-4-phosphatase: inpp4b (306737715), inpp4aa (306747571), LOC306752821 (306752821).
4) 1D-myo-Inositol 3-phosphate => myo-Inositol. 1D-myo-Inositol 3-phosphate + H2O <=> myo-Inositol + Orthophosphate (R01187, EC 3.1.3.25). Catalysed by myo-inositol-1(or 4)-monophosphatase: LOC306734058 (306734058), LOC306750525 (306750525), LOC306750527 (306750527).

## Further reactions
- 1D-myo-Inositol 1,3,4-trisphosphate => 1D-myo-Inositol 1,3,4,6-tetrakisphosphate. ATP + 1D-myo-Inositol 1,3,4-trisphosphate <=> ADP + 1D-myo-Inositol 1,3,4,6-tetrakisphosphate (R03429, EC 2.7.1.159). Catalysed by inositol-1,3,4-trisphosphate 5/6-kinase / inositol-tetrakisphosphate 1-kinase: LOC306735180 (306735180), LOC306742341 (306742341).
- 1-Phosphatidyl-D-myo-inositol => Inositol 1-phosphate. 1-Phosphatidyl-D-myo-inositol + H2O <=> Inositol 1-phosphate + 1,2-Diacyl-sn-glycerol (R03332, EC 3.1.4.11). Catalysed by phosphatidylinositol phospholipase C, gamma-1: LOC306739029, plcg1; phosphatidylinositol phospholipase C, delta: LOC306733078, LOC306748114, plcd3a, plcd1a, plcd4a; phosphatidylinositol phospholipase C, beta: plcb3, plcb1l, plcb4b, plcb2, LOC306747238; phosphatidylinositol phospholipase C, gamma-2: plcg2.
- Inositol 1-phosphate => myo-Inositol. Inositol 1-phosphate + H2O <=> myo-Inositol + Orthophosphate (R01185, EC 3.1.3.25). Catalysed by myo-inositol-1(or 4)-monophosphatase: LOC306734058, LOC306750525, LOC306750527.
- Glycerone phosphate => D-Glyceraldehyde 3-phosphate. D-Glyceraldehyde 3-phosphate <=> Glycerone phosphate (R01015, EC 5.3.1.1). Catalysed by triosephosphate isomerase (TIM): tpi1b (306744495), LOC306748832 (306748832).
- myo-Inositol => 1-Phosphatidyl-D-myo-inositol. CDP-diacylglycerol + myo-Inositol <=> CMP + 1-Phosphatidyl-D-myo-inositol (R01802, EC 2.7.8.11). Catalysed by CDP-diacylglycerol--inositol 3-phosphatidyltransferase: LOC306750035 (306750035), LOC306750322 (306750322).
- 1-Phosphatidyl-D-myo-inositol => 1-Phosphatidyl-1D-myo-inositol 3-phosphate. ATP + 1-Phosphatidyl-D-myo-inositol <=> ADP + 1-Phosphatidyl-1D-myo-inositol 3-phosphate (R03362, EC 2.7.1.137, 2.7.1.154). Catalysed by phosphatidylinositol 3-kinase: pik3c3 (306734678); phosphatidylinositol-4-phosphate 3-kinase: pik3c2b (306736772), pik3c2a (306741506).
- 1-Phosphatidyl-1D-myo-inositol 3-phosphate => 1-Phosphatidyl-D-myo-inositol. 1-Phosphatidyl-1D-myo-inositol 3-phosphate + H2O <=> 1-Phosphatidyl-D-myo-inositol + Orthophosphate (R03363, EC 3.1.3.67). Catalysed by phosphatidylinositol-3,4,5-trisphosphate 3-phosphatase and dual-specificity protein phosphatase PTEN: ptena (306746717), ptenb (306753676).
- Phosphatidylinositol-3,4,5-trisphosphate => 1-Phosphatidyl-D-myo-inositol 4,5-bisphosphate. Phosphatidylinositol-3,4,5-trisphosphate + H2O <=> 1-Phosphatidyl-D-myo-inositol 4,5-bisphosphate + Orthophosphate (R04513, EC 3.1.3.67). Catalysed by phosphatidylinositol-3,4,5-trisphosphate 3-phosphatase and dual-specificity protein phosphatase PTEN: ptena, ptenb.
- 1-Phosphatidyl-D-myo-inositol 4,5-bisphosphate => 1-Phosphatidyl-1D-myo-inositol 4-phosphate. 1-Phosphatidyl-D-myo-inositol 4,5-bisphosphate + H2O <=> 1-Phosphatidyl-1D-myo-inositol 4-phosphate + Orthophosphate (R04404, EC 3.1.3.36). Catalysed by synaptojanin: synj1 (306753509).
- 1-Phosphatidyl-1D-myo-inositol 4-phosphate => 1-Phosphatidyl-1D-myo-inositol 3,4-bisphosphate. ATP + 1-Phosphatidyl-1D-myo-inositol 4-phosphate <=> ADP + 1-Phosphatidyl-1D-myo-inositol 3,4-bisphosphate (R05795, EC 2.7.1.154). Catalysed by phosphatidylinositol-4-phosphate 3-kinase: pik3c2b, pik3c2a.
- 1-Phosphatidyl-1D-myo-inositol 3,4-bisphosphate => 1-Phosphatidyl-1D-myo-inositol 3-phosphate. 1-Phosphatidyl-1D-myo-inositol 3,4-bisphosphate + H2O <=> 1-Phosphatidyl-1D-myo-inositol 3-phosphate + Orthophosphate (R07299, EC 3.1.3.66). Catalysed by inositol polyphosphate-4-phosphatase: inpp4b, inpp4aa, LOC306752821.
- 1-Phosphatidyl-1D-myo-inositol 3,5-bisphosphate => 1-Phosphatidyl-1D-myo-inositol 5-phosphate. 1-Phosphatidyl-1D-myo-inositol 3,5-bisphosphate + H2O <=> 1-Phosphatidyl-1D-myo-inositol 5-phosphate + Orthophosphate (R10928, EC 3.1.3.95). Catalysed by myotubularin-related protein 1/2: mtmr2 (306754105); myotubularin-related protein 3/4: mtmr3 (306740050); myotubularin-related protein 14: mtmr14 (306737293).
- 1-Phosphatidyl-1D-myo-inositol 5-phosphate => 1-Phosphatidyl-D-myo-inositol 4,5-bisphosphate. ATP + 1-Phosphatidyl-1D-myo-inositol 5-phosphate <=> ADP + 1-Phosphatidyl-D-myo-inositol 4,5-bisphosphate (R05803, EC 2.7.1.149). Catalysed by 1-phosphatidylinositol-5-phosphate 4-kinase: LOC306736229 (306736229), LOC306738188 (306738188), pip4k2ca (306743676), pip4k2aa (306750522).
- 1-Phosphatidyl-D-myo-inositol 4,5-bisphosphate => Phosphatidylinositol-3,4,5-trisphosphate. ATP + 1-Phosphatidyl-D-myo-inositol 4,5-bisphosphate <=> ADP + Phosphatidylinositol-3,4,5-trisphosphate (R04545, EC 2.7.1.153). Catalysed by phosphatidylinositol-4,5-bisphosphate 3-kinase catalytic subunit alpha/beta/delta: LOC306733723 (306733723), LOC306734858 (306734858), pik3ca (306739339), pik3cb (306742676), pik3cd (306743139); phosphatidylinositol-4,5-bisphosphate 3-kinase catalytic subunit gamma: pik3cg (306752061).
- Phosphatidylinositol-3,4,5-trisphosphate => 1-Phosphatidyl-1D-myo-inositol 3,4-bisphosphate. Phosphatidylinositol-3,4,5-trisphosphate + H2O <=> 1-Phosphatidyl-1D-myo-inositol 3,4-bisphosphate + Orthophosphate (R09827, EC 3.1.3.36, 3.1.3.86). Catalysed by phosphatidylinositol-3,4,5-trisphosphate 5-phosphatase 2: inppl1a (306742775), inppl1b (306745431); synaptojanin: synj1.
- 1-Phosphatidyl-1D-myo-inositol 3,5-bisphosphate => 1-Phosphatidyl-1D-myo-inositol 3-phosphate. 1-Phosphatidyl-1D-myo-inositol 3,5-bisphosphate + H2O <=> 1-Phosphatidyl-1D-myo-inositol 3-phosphate + Orthophosphate (R12124, EC 3.1.3.-). Catalysed by phosphatidylinositol 3,5-bisphosphate 5-phosphatase: fig4a (306733363).
- 1-Phosphatidyl-1D-myo-inositol 4-phosphate => 1-Phosphatidyl-D-myo-inositol. 1-Phosphatidyl-1D-myo-inositol 4-phosphate + H2O <=> 1-Phosphatidyl-D-myo-inositol + Orthophosphate (R11680, EC 3.1.3.-). Catalysed by phosphatidylinositol 4-phosphatase: sacm1lb (306745109), sacm1la (306748521); phosphatidylinositol 4-phosphatase: inpp5f (306747268).
- myo-Inositol 4-phosphate => myo-Inositol. myo-Inositol 4-phosphate + H2O <=> myo-Inositol + Orthophosphate (R01186, EC 3.1.3.25). Catalysed by myo-inositol-1(or 4)-monophosphatase: LOC306734058, LOC306750525, LOC306750527.
- 1D-myo-Inositol 1,3,4,5-tetrakisphosphate => D-myo-Inositol 1,4,5-trisphosphate. 1D-myo-Inositol 1,3,4,5-tetrakisphosphate + H2O <=> D-myo-Inositol 1,4,5-trisphosphate + Orthophosphate (R03434, EC 3.1.3.62). Catalysed by multiple inositol-polyphosphate phosphatase / 2,3-bisphosphoglycerate 3-phosphatase: minpp1a (306746573), LOC306746574 (306746574).
- 1D-myo-Inositol 1,3,4-trisphosphate => 1D-myo-Inositol 1,3,4,5-tetrakisphosphate. ATP + 1D-myo-Inositol 1,3,4-trisphosphate <=> ADP + 1D-myo-Inositol 1,3,4,5-tetrakisphosphate (R03428, EC 2.7.1.159). Catalysed by inositol-1,3,4-trisphosphate 5/6-kinase / inositol-tetrakisphosphate 1-kinase: LOC306735180, LOC306742341.
- Phytic acid => 1-Diphosinositol pentakisphosphate. ATP + Phytic acid <=> ADP + 1-Diphosinositol pentakisphosphate (R05799, EC 2.7.4.24). Catalysed by inositol-hexakisphosphate/diphosphoinositol-pentakisphosphate 1-kinase: ppip5k1b (306740880), ppip5k1a (306747347).
- 5-PP-InsP5 => 1D-myo-Inositol 1,5-bis(diphosphate) 2,3,4,6-tetrakisphosphate. ATP + 5-PP-InsP5 <=> ADP + 1D-myo-Inositol 1,5-bis(diphosphate) 2,3,4,6-tetrakisphosphate (R08964, EC 2.7.4.24). Catalysed by inositol-hexakisphosphate/diphosphoinositol-pentakisphosphate 1-kinase: ppip5k1b, ppip5k1a.
- 1D-myo-Inositol 3,4,5,6-tetrakisphosphate <=> 1D-myo-Inositol 1,3,4,5,6-pentakisphosphate. ATP + 1D-myo-Inositol 3,4,5,6-tetrakisphosphate <=> ADP + 1D-myo-Inositol 1,3,4,5,6-pentakisphosphate (R03479, EC 2.7.1.134). Catalysed by inositol-1,3,4-trisphosphate 5/6-kinase / inositol-tetrakisphosphate 1-kinase: LOC306735180, LOC306742341.
- D-Glucose 6-phosphate <=> 1D-myo-Inositol 3-phosphate (R07324, EC 5.5.1.4). Catalysed by myo-inositol-1-phosphate synthase: LOC306736378 (306736378).

## Modules complete in this genome
- Inositol phosphate metabolism, PI=> PIP2 => Ins(1,4,5)P3 => Ins(1,3,4,5)P4 (M00130)
